Sphingolipid metabolism - Streptococcus iniae ISNO
KEGG pathway sio00600
Organism: Streptococcus iniae ISNO (Prokaryotes > Bacteria > Bacilli > Streptococcus)
Derived from the reference map by orthology, which does not show that the pathway is active here.
Class: Metabolism > Lipid metabolism

## Reactions
- Digalactosylceramide => Galactosylceramide. Digalactosylceramide + H2O <=> Galactosylceramide + D-Galactose (R04019, EC 3.2.1.22). Catalysed by alpha-galactosidase: DW64_02340.
- Glucosylceramide => N-Acylsphingosine. Glucosylceramide + H2O <=> D-Glucose + N-Acylsphingosine (R01498, EC 3.2.1.45). Catalysed by glucosylceramidase: DW64_08740.
- Lactosylceramide => Glucosylceramide. Lactosylceramide + H2O <=> Glucosylceramide + D-Galactose (R03355, EC 3.2.1.23). Catalysed by beta-galactosidase: DW64_07985.
- Gangliotriaosylceramide-II3 sulfate => Lactosylceramide sulfate. Gangliotriaosylceramide-II3 sulfate + H2O <=> Lactosylceramide sulfate + N-Acetyl-D-galactosamine (R12963, EC 3.2.1.52). Catalysed by hexosaminidase: DW64_01560.
- GM4 => Galactosylceramide. Galactosylceramide + N-Acetylneuraminate <=> GM4 + H2O (R04018, EC 3.2.1.18). Catalysed by sialidase-1: DW64_09145.
- Globoside => alpha-D-Galactosyl-(1->4)-beta-D-galactosyl-(1->4)-beta-D-glucosyl-(1<->1)-ceramide. alpha-D-Galactosyl-(1->4)-beta-D-galactosyl-(1->4)-beta-D-glucosyl-(1<->1)-ceramide + N-Acetyl-D-galactosamine <=> Globoside + H2O (R04184, EC 3.2.1.52). Catalysed by hexosaminidase: DW64_01560.
- alpha-D-Galactosyl-(1->4)-beta-D-galactosyl-(1->4)-beta-D-glucosyl-(1<->1)-ceramide => Lactosylceramide. alpha-D-Galactosyl-(1->4)-beta-D-galactosyl-(1->4)-beta-D-glucosyl-(1<->1)-ceramide + H2O <=> D-Galactose + Lactosylceramide (R03618, EC 3.2.1.22). Catalysed by alpha-galactosidase: DW64_02340.
- N-Acetyl-D-galactosaminyl-(N-acetylneuraminyl)-D-galactosyl-D-glucosylceramide => GM3. N-Acetyl-D-galactosaminyl-(N-acetylneuraminyl)-D-galactosyl-D-glucosylceramide + H2O <=> GM3 + N-Acetyl-D-galactosamine (R04586, EC 3.2.1.52). Catalysed by hexosaminidase: DW64_01560.
- GM3 => Lactosylceramide. Lactosylceramide + N-Acetylneuraminate <=> GM3 + H2O (R03491, EC 3.2.1.18). Catalysed by sialidase-1: DW64_09145.
- GA2 => Lactosylceramide. GA2 + H2O <=> Lactosylceramide + N-Acetyl-D-galactosamine (R03492, EC 3.2.1.52). Catalysed by hexosaminidase: DW64_01560.
- D-Glucosylsphingosine => Sphingosine. D-Glucosylsphingosine + H2O <=> D-Glucose + Sphingosine (R13178, EC 3.2.1.45). Catalysed by glucosylceramidase: DW64_08740.
